Organism: Chondrus crispus
Source: MapMan bin assignment (Mercator4 X4, Ensembl Plants 39)

Class I interference-sensitive pathway (1):
CHC_T00000109001

Class II interference-insensitive pathway (5):
CHC_T00001600001, CHC_T00008921001, CHC_T00009067001, CHC_T00006304001, CHC_T00010219001

RTR Holliday junction dissolution complex (1):
CHC_T00002997001

MapMan bin: Cell cycle > mitosis and meiosis > meiotic recombination > meiotic crossover
Identifier: 13.3.6.5
Parent bin: Cell cycle > mitosis and meiosis > meiotic recombination
Child terms with annotated genes: Cell cycle > mitosis and meiosis > meiotic recombination > meiotic crossover > class I interference-sensitive crossover pathway (1); Cell cycle > mitosis and meiosis > meiotic recombination > meiotic crossover > class II interference-insensitive crossover pathway (5); Cell cycle > mitosis and meiosis > meiotic recombination > meiotic crossover > RTR Holliday junction dissolution complex (1)
